Organism: Diploscapter pachys. Proteins placed by automatic annotation (unreviewed entries).

Member. Genes: WR25_10562 (A0A2A2JTH8)
  L-seryl-[protein] + ATP = O-phospho-L-seryl-[protein] + ADP + H(+) [RHEA:17989]
  L-threonyl-[protein] + ATP = O-phospho-L-threonyl-[protein] + ADP + H(+) [RHEA:46608]
Member. Genes: WR25_10562 (A0A2A2JTF6)
  L-threonyl-[protein] + ATP = O-phospho-L-threonyl-[protein] + ADP + H(+) [RHEA:46608]
  L-seryl-[protein] + ATP = O-phospho-L-seryl-[protein] + ADP + H(+) [RHEA:17989]
Member: tRNA carboxymethyluridine synthase (EC 2.3.1.311). Genes: WR25_14297 (A0A2A2KGQ1)
  uridine(34) in tRNA + acetyl-CoA + S-adenosyl-L-methionine + H2O = 5-(carboxymethyl)uridine(34) in tRNA + 5'-deoxyadenosine + L-methionine + CoA + 2 H(+) [RHEA:61020]
Other members. Genes: WR25_26896 (A0A2A2JSQ2), WR25_18575 (A0A2A2K8N4), WR25_05900 (A0A2A2KF34), WR25_18717 (A0A2A2KFI0), WR25_14286 (A0A2A2KH07), WR25_16121 (A0A2A2LBF1), WR25_12783 (A0A2A2LGR4), WR25_07654 (A0A2A2LV22)

Pathway: 5-methoxycarbonylmethyl-2-thiouridine-tRNA biosynthesis (trna modification) in Diploscapter pachys.
